Peptidoglycan biosynthesis I

Organism: Chenopodium quinoa
Source: Plant Reactome R-CQI-1119436

Inferred computationally, by protein orthology, from the curated rice pathway; names of forms and residue numbers follow that pathway's proteins.

Part of: Carbohydrate metabolism

Steps, following the curated links (steps without a link are placed after those that make their inputs):

Reaction 1: UDP-N-acetylmuramoylalanine--D-glutamate ligase
UDP-N-acetylmuramoyl-L-alanine + D-Glu + ATP → UDP-N-acetylmuramoyl-L-alanyl-D-glutamate + Pi + ADP
Compartment: cytosol
Catalyst: Homologues of Mur ligase family protein (LOC_OS10G40130.1), UDP-N-acetylmuramoylalanine-D-glutamate ligase activity (EC 6.3.2.9)
Where:
  D-Glu = D-glutamic acid
  UDP-N-acetylmuramoyl-L-alanyl-D-glutamate = UDP-N-acetylmuramoyl-L-alanyl-D-glutamic acid
  Homologues of Mur ligase family protein (LOC_OS10G40130.1) = any of LOC110686187, LOC110722654
Followed by: step 2

Reaction 2: UDP-N-acetylmuramoylalanyl-D-glutamate--2,6-diaminopimelate ligase
UDP-N-acetylmuramoyl-L-alanyl-D-glutamate + meso-diaminopimelate + ATP → UDP-N-acetylmuramoyl-L-alanyl-D-glutamyl-meso-2,6-diaminoheptanedioate + Pi + ADP
Compartment: cytosol
Catalyst: Homologues of Mur ligase family protein (LOC_OS10G40130.1), UDP-N-acetylmuramoylalanine-D-glutamate ligase activity (EC 6.3.2.9)
Where:
  meso-diaminopimelate = meso-2,6-diaminopimelic acid
  UDP-N-acetylmuramoyl-L-alanyl-D-glutamyl-meso-2,6-diaminoheptanedioate = UDP-N-acetylmuramoyl-L-alanyl-D-gamma-glutamyl-meso-2,6-diaminoheptanedioic acid
Followed by: step 4

Reaction 3: D-alanine--D-alanine ligase
2 D-Ala [cytosol] + ATP [cytosol] → D-alanyl-D-alanine [cytoplasm] + Pi [cytosol] + ADP [cytosol]
Catalyst: D-alanine--D-alanine ligase [cytosol], D-alanine-D-alanine ligase activity (EC 6.3.2.4)
Where:
  D-Ala = D-alanine
  D-alanine--D-alanine ligase = any of Homologues of phosphoribosylaminoimidazole carboxylase (LOC_OS01G10280.1), Homologues of D-alanine--D-alanine ligase family (LOC_OS07G49110.1)
  Homologues of phosphoribosylaminoimidazole carboxylase (LOC_OS01G10280.1) = any of AUR62027480, LOC110712887
  Homologues of D-alanine--D-alanine ligase family (LOC_OS07G49110.1) = any of AUR62026359, LOC110730606
Followed by: step 4

Reaction 4: UDP-N-acetylmuramoylalanyl-D-glutamyl-2,6-diaminopimelate--D-alanyl- D-alanine ligase
UDP-N-acetylmuramoyl-L-alanyl-D-glutamyl-meso-2,6-diaminoheptanedioate [cytosol] + D-alanyl-D-alanine [cytoplasm] + ATP [cytosol] → a UDP-N-acetylmuramoyl-pentapeptide [cytosol] + Pi [cytosol] + ADP [cytosol]
Catalyst: Homologues of Mur ligase family protein (LOC_OS10G40130.1) [cytosol], UDP-N-acetylmuramoylalanine-D-glutamate ligase activity (EC 6.3.2.9)

Reaction 5: UDP-N-acetylglucosamine 1-carboxyvinyltransferase
UDP-GlcNAc + PEP → UDP-GlcNAc-enolpyruvate + Pi
Compartment: cytosol
Catalyst: Homologues of UDP-N-acetylglucosamine transferase subunit ALG13 (LOC_OS02G26814.1), UDP-N-acetylglucosamine 1-carboxyvinyltransferase activity (EC 2.5.1.7)
Where:
  UDP-GlcNAc = UDP-N-acetyl-alpha-D-glucosamine(2-)
  PEP = phosphonatoenolpyruvate
  UDP-GlcNAc-enolpyruvate = UDP-N-acetyl-3-O-(1-carboxyvinyl)-D-glucosamine
  Homologues of UDP-N-acetylglucosamine transferase subunit ALG13 (LOC_OS02G26814.1) = any of LOC110736966, AUR62000567, LOC110701334

Genes (9): AUR62000567, AUR62026359, AUR62027480, LOC110686187, LOC110701334, LOC110712887, LOC110722654, LOC110730606, LOC110736966